Organism: Lolium perenne
Source: MapMan bin assignment (PLAZA 5.0)

Genes assigned to this bin (13):
V3.Lp_chr7_0.1G1952, V3.Lp_chr2_0G22120, V3.Lp_chr6_0G16758, V3.Lp_chr6_0G7930, V3.Lp_chr6_0G16732, V3.Lp_chr7_0.1G1956, V3.Lp_chr6_0G16724, V3.Lp_chr7_0.1G1862, V3.Lp_chr6_0G16730, V3.Lp_chr7_0.1G1958, V3.Lp_chr7_0.1G1942, V3.Lp_chr7_0.1G1940, V3.Lp_chr7_0.1G1944

MapMan bin: Cell wall organisation > hemicellulose > xyloglucan > biosynthesis > 1,2-alpha-fucosyltransferase (FUT)
Identifier: 21.2.1.1.4
Parent bin: Cell wall organisation > hemicellulose > xyloglucan > biosynthesis
